A KEGG organism pathway
Organism: Gemella haemolysans (Prokaryotes > Bacteria > Bacilli > Gemella)
Genes are placed on KEGG's reference pathway by orthology. The organism may not use every step.
Only part of this genome's gene assignments is listed here.

## Reactions
- Chorismate <=> Isochorismate (R01717, EC 5.4.4.2). Catalysed by menaquinone-specific isochorismate synthase: NCTC10459_00541.
- 1,4-Dihydroxy-2-naphthoate + all-trans-Polyprenyl diphosphate => Demethylmenaquinol. all-trans-Polyprenyl diphosphate + 1,4-Dihydroxy-2-naphthoate <=> Demethylmenaquinol + Diphosphate + CO2 (R10757, EC 2.5.1.74). Catalysed by 1,4-dihydroxy-2-naphthoate polyprenyltransferase: menA (NCTC10459_00325).

Name of this pathway: Ubiquinone and other terpenoid-quinone biosynthesis - Gemella haemolysans
KEGG pathway gha00130
Class: Metabolism > Metabolism of cofactors and vitamins

Ubiquinone (UQ), also called coenzyme Q, and plastoquinone (PQ) are electron carriers in oxidative phosphorylation and photosynthesis, respectively. The quinoid nucleus of ubiquinone is derived from the shikimate pathway; 4-hydroxybenzoate is directly formed from chorismate in bacteria, while it can be formed from either chorismate or tyrosine in yeast. The following biosynthesis of terpenoid moiety involves reactions of prenylation, decarboxylation, and three hydroxylations alternating with three methylations. The order of these reactions are somewhat different between bacteria and yeast. Phylloquinone (vitamin K1), menaquinone (vitamin K2), and tocopherol (vitamin E) are fat-soluble vitamins. Phylloquinone is a compound present in all photosynthetic plants serving as a cofactor for photosystem I-mediated electron transport. Menaquinone is an obligatory component of the electron-transfer pathway in bacteria.
